# GPR39
Organism: Gallus gallus

Ligands in cell-cell communication lists:
GHRL: listed by ConnectomeDB2025; inferred from the human pair; PMID 16284174
GPNMB: listed by ConnectomeDB2025; inferred from the human pair; PMID 39455836